Glycolysis / Gluconeogenesis in Gudongella oleilytica
Subsystem of Gudongella_oleilytica_strain_W6 (FreilichLab/Supplementary_methanogenesis), a genome-scale metabolic model of Gudongella oleilytica. It holds 17 reactions and 21 genes.
The model file names no subsystems; reactions are grouped by the subsystem or pathway that their identifiers have in BiGG, VMH, KEGG or MetaCyc, so a group may be only a fragment of its pathway.

1. acetyl-CoA:enzyme N6-(dihydrolipoyl)lysine S-acetyltransferase, EC 2.3.1.12
   Dihydrolipoamide + Acetyl-CoA <=> CoA + S-Acetyldihydrolipoamide  (cytosol_0)
   Genes: fig_6666666_941699_peg_749 or fig_6666666_941699_peg_1974

2. 2-(alpha-Hydroxyethyl)thiamine diphosphate:lipoamide, EC 1.2.4.1
   Lipoamide + 2-Hydroxyethyl-ThPP <=> TPP + S-Acetyldihydrolipoamide  (cytosol_0)
   Genes: fig_6666666_941699_peg_1973

3. pyruvate thiamin diphosphate acetaldehydetransferase decarboxylating, EC 1.2.4.1, 2.2.1.6, 4.1.1.1
   TPP + Pyruvate + H+ <=> 2-Hydroxyethyl-ThPP + CO2  (cytosol_0)
   Genes: fig_6666666_941699_peg_397 or fig_6666666_941699_peg_2109 or fig_6666666_941699_peg_2108 or fig_6666666_941699_peg_1973

4. alpha-D-Glucose 6-phosphate ketol-isomerase, EC 5.1.3.15, 5.3.1.9
   D-glucose-6-phosphate <=> beta-D-Glucose 6-phosphate  (cytosol_0)
   Genes: fig_6666666_941699_peg_1884

5. beta-D-Glucose 6-phosphate ketol-isomerase, EC 5.3.1.9
   beta-D-Glucose 6-phosphate <=> D-fructose-6-phosphate  (cytosol_0)
   Genes: fig_6666666_941699_peg_1884

6. D glyceraldehyde 3 phosphate aldose ketose isomerase, EC 5.3.1.1
   Glyceraldehyde3-phosphate <=> Glycerone-phosphate  (cytosol_0)
   Genes: fig_6666666_941699_peg_1651

7. 2-Phospho-D-glycerate 2,3-phosphomutase, EC 5.4.2.1, 5.4.2.11, 5.4.2.12
   2-Phospho-D-glycerate <=> 3-Phosphoglycerate  (cytosol_0)
   Genes: fig_6666666_941699_peg_1822 or fig_6666666_941699_peg_1533 or fig_6666666_941699_peg_1650

8. ATP:3-phospho-D-glycerate 1-phosphotransferase, EC 2.7.2.3
   ATP + 3-Phosphoglycerate + H+ <=> 1,3-Bisphospho-D-glycerate + ADP  (cytosol_0)
   Genes: fig_6666666_941699_peg_1652

9. D-Glyceraldehyde-3-phosphate:NAD+ oxidoreductase(phosphorylating), EC 1.2.1.12, 1.2.1.59
   NAD + Glyceraldehyde3-phosphate + Phosphate <=> NADH + 1,3-Bisphospho-D-glycerate  (cytosol_0)
   Genes: fig_6666666_941699_peg_1653

10. (S)-Lactate:NAD+ oxidoreductase, EC 1.1.1.27
   NAD + L-Lactate <=> NADH + Pyruvate + H+  (cytosol_0)
   Genes: fig_6666666_941699_peg_1527 or fig_6666666_941699_peg_557 or fig_6666666_941699_peg_1472

11. ATP pyruvate 2 O phosphotransferase, EC 2.7.1.40
   ATP + Pyruvate <=> Phosphoenolpyruvate + ADP  (cytosol_0)
   Genes: fig_6666666_941699_peg_829

12. ITP oxaloacetate carboxy lyase adding ITP phosphoenolpyruvate forming, EC 4.1.1.32
   ITP + Oxaloacetate + H+ <=> Phosphoenolpyruvate + IDP + CO2  (cytosol_0)
   Genes: fig_6666666_941699_peg_1091

13. 2 phospho D glycerate hydro lyase phosphoenolpyruvate forming, EC 4.2.1.11
   2-Phospho-D-glycerate <=> H2O + Phosphoenolpyruvate  (cytosol_0)
   Genes: fig_6666666_941699_peg_1649

14. ATP oxaloacetate carboxy lyase transphosphorylatingphosphoenolpyruvate forming, EC 4.1.1.49
   ATP + Oxaloacetate + H+ => Phosphoenolpyruvate + ADP + CO2  (cytosol_0)
   Genes: fig_6666666_941699_peg_834

15. alpha-D-Glucose 1-phosphate 1,6-phosphomutase, EC 5.4.2.2, 5.4.2.5
   D-glucose-6-phosphate => Glucose-1-phosphate  (cytosol_0)

16. GTP oxaloacetate carboxy lyase adding GTPphosphoenolpyruvate forming, EC 4.1.1.32
   Oxaloacetate + GTP + H+ => Phosphoenolpyruvate + GDP + CO2  (cytosol_0)
   Genes: fig_6666666_941699_peg_1091

17. Ethanol:NAD+ oxidoreductase, EC 1.1.1.1, 1.1.1.71
   NAD + Ethanol <=> NADH + Acetaldehyde + H+  (cytosol_0)
   Genes: fig_6666666_941699_peg_151